Organism: Aspergillus ibericus CBS 121593. Proteins placed by automatic annotation (unreviewed entries).

Sub-pathway: (S)-dihydroorotate from bicarbonate
Step 2 of 3: aspartate carbamoyltransferase (EC 2.1.3.2); carbamoyl-phosphate synthase (glutamine-hydrolyzing) (EC 6.3.5.5); carbamoyl-phosphate synthase (ammonia) (EC 6.3.4.16); glutaminase (EC 3.5.1.2). Genes: BO80DRAFT_190528 (A0A395GS25)
  carbamoyl phosphate + L-aspartate = N-carbamoyl-L-aspartate + phosphate + H(+) [RHEA:20013]
  hydrogencarbonate + L-glutamine + 2 ATP + H2O = carbamoyl phosphate + L-glutamate + 2 ADP + phosphate + 2 H(+) [RHEA:18633]
  hydrogencarbonate + NH4(+) + 2 ATP = carbamoyl phosphate + 2 ADP + phosphate + 2 H(+) [RHEA:18029]
  L-glutamine + H2O = L-glutamate + NH4(+) [RHEA:15889]

Sub-pathway: orotate from (S)-dihydroorotate (quinone route)
Step 1 of 1: dihydroorotate dehydrogenase (quinone) (EC 1.3.5.2). Genes: BO80DRAFT_426695 (A0A395GUB0)
  (S)-dihydroorotate + a quinone = orotate + a quinol [RHEA:30187]

Sub-pathway: UMP from orotate
Step 1 of 2: orotate phosphoribosyltransferase (EC 2.4.2.10). Genes: BO80DRAFT_432323 (A0A395H8Y5)
  orotidine 5'-phosphate + diphosphate = orotate + 5-phospho-alpha-D-ribose 1-diphosphate [RHEA:10380]
Step 2 of 2: orotidine-5'-phosphate decarboxylase (EC 4.1.1.23). Genes: BO80DRAFT_403574 (A0A395H3U4)
  orotidine 5'-phosphate + H(+) = UMP + CO2 [RHEA:11596]

Not placed at a step:
Other members. Genes: BO80DRAFT_421505 (A0A395HCN0)

Pathway: UMP biosynthesis via de novo pathway (pyrimidine metabolism) in Aspergillus ibericus CBS 121593.
